MapMan bin: Protein homeostasis > ubiquitin-proteasome system > ubiquitin-fold protein conjugation > RUB conjugation (neddylation) > E1 RUB ubiquitin-activating enzyme heterodimer > large subunit *(ECR1)
Species: Solanum tuberosum
Database: MapMan bin assignment (Mercator4 v7, UniTato)
Identifier: 19.2.2.3.2.1
Parent bin: Protein homeostasis > ubiquitin-proteasome system > ubiquitin-fold protein conjugation > RUB conjugation (neddylation) > E1 RUB ubiquitin-activating enzyme heterodimer

Genes assigned to this bin (1):
- Soltu.DM.01G024380
